Nicotinate and nicotinamide metabolism - Sphingobacterium faecium
KEGG pathway sfae00760
Organism: Sphingobacterium faecium (Prokaryotes > Bacteria > Bacteroidota > Sphingobacterium)
Genes are placed on KEGG's reference pathway by orthology. The organism may not use every step.
Class: Metabolism > Metabolism of cofactors and vitamins

## NAD biosynthesis, aspartate => quinolinate => NAD (module M00115, complete in this genome)
Step 1: L-Aspartate => Iminoaspartate. L-Aspartate + Oxygen <=> Iminoaspartate + Hydrogen peroxide (R00481, EC 1.4.3.16). Catalysed by L-aspartate oxidase: nadB (MUK51_18105).
Step 2: Iminoaspartate => Quinolinate. Quinolinate + 2 H2O + Orthophosphate <=> Iminoaspartate + Glycerone phosphate (R04292, EC 2.5.1.72). Catalysed by quinolinate synthase: nadA (MUK51_18100).
Step 3: Quinolinate => Nicotinate D-ribonucleotide. Nicotinate D-ribonucleotide + Diphosphate + CO2 <=> Quinolinate + 5-Phospho-alpha-D-ribose 1-diphosphate (R03348, EC 2.4.2.19). Catalysed by nicotinate-nucleotide pyrophosphorylase (carboxylating): nadC (MUK51_06650).
Step 4: Nicotinate D-ribonucleotide <=> Deamino-NAD+. ATP + Nicotinate D-ribonucleotide <=> Diphosphate + Deamino-NAD+ (R03005, EC 2.7.7.18). Catalysed by nicotinate-nucleotide adenylyltransferase: nadD (MUK51_18015).
Step 5: Deamino-NAD+ => NAD+. ATP + Deamino-NAD+ + L-Glutamine + H2O <=> AMP + Diphosphate + NAD+ + L-Glutamate (R00257, EC 6.3.5.1). Catalysed by NAD+ synthase (glutamine-hydrolysing): MUK51_00165.

## Further reactions
* Succinate semialdehyde => Succinate. Succinate semialdehyde + NAD+ + H2O <=> Succinate + NADH + H+ (R00713, EC 1.2.1.16). Catalysed by succinate-semialdehyde dehydrogenase / glutarate-semialdehyde dehydrogenase: MUK51_01205.
* Succinate semialdehyde => Succinate. Succinate semialdehyde + NADP+ + H2O <=> Succinate + NADPH + H+ (R00714, EC 1.2.1.16, 1.2.1.79). Catalysed by succinate-semialdehyde dehydrogenase / glutarate-semialdehyde dehydrogenase: MUK51_01205.
* Nicotinate D-ribonucleotide <=> Nicotinate. Nicotinate D-ribonucleotide + Diphosphate + ADP + Orthophosphate <=> Nicotinate + 5-Phospho-alpha-D-ribose 1-diphosphate + ATP + H2O + H+ (R01724, EC 6.3.4.21). Catalysed by nicotinate phosphoribosyltransferase: pncB (MUK51_13915).
* Nicotinate D-ribonucleotide => Nicotinate D-ribonucleoside. Nicotinate D-ribonucleotide + H2O <=> Nicotinate D-ribonucleoside + Orthophosphate (R03346, EC 3.1.3.5). Catalysed by 5'-nucleotidase: MUK51_04060; 5'/3'-nucleotidase: surE (MUK51_04980), surE (MUK51_17975).
* Nicotinate D-ribonucleoside <=> Nicotinate. Nicotinate D-ribonucleoside + Orthophosphate <=> Nicotinate + alpha-D-Ribose 1-phosphate + H+ (R02295, EC 2.4.2.1). Catalysed by purine-nucleoside phosphorylase: MUK51_20580.
* Nicotinamide D-ribonucleotide <=> NAD+. ATP + Nicotinamide D-ribonucleotide <=> Diphosphate + NAD+ (R00137, EC 2.7.7.18). Catalysed by nicotinate-nucleotide adenylyltransferase: nadD.
* NAD+ => NADP+. ATP + NAD+ <=> ADP + NADP+ (R00104, EC 2.7.1.23). Catalysed by NAD+ kinase: MUK51_13250.
* NAD+ => Nicotinamide. NAD+ + Histone N6-acetyl-L-lysine + H2O <=> Nicotinamide + Histone-L-lysine + O-Acetyl-ADP-ribose + H+ (R10633, EC 2.3.1.286). Catalysed by NAD-dependent protein deacetylase/lipoamidase: MUK51_07850.
* NAD+ => Nicotinamide. NAD+ + Protein N6-acetyl-L-lysine + H2O <=> Nicotinamide + Protein lysine + O-Acetyl-ADP-ribose + H+ (R10634, EC 2.3.1.286). Catalysed by NAD-dependent protein deacetylase/lipoamidase: MUK51_07850.
* Nicotinamide D-ribonucleotide <=> Nicotinamide. Nicotinamide D-ribonucleotide + Diphosphate <=> Nicotinamide + 5-Phospho-alpha-D-ribose 1-diphosphate (R01271, EC 2.4.2.12). Catalysed by nicotinamide phosphoribosyltransferase: MUK51_05730.
* Nicotinamide D-ribonucleotide => Nicotinamide-beta-riboside. Nicotinamide D-ribonucleotide + H2O <=> Nicotinamide-beta-riboside + Orthophosphate (R02323, EC 3.1.3.5). Catalysed by 5'-nucleotidase: MUK51_04060; 5'/3'-nucleotidase: surE.
* Nicotinamide-beta-riboside <=> Nicotinamide. Nicotinamide-beta-riboside + Orthophosphate <=> Nicotinamide + alpha-D-Ribose 1-phosphate (R02294, EC 2.4.2.1). Catalysed by purine-nucleoside phosphorylase: MUK51_20580.

## Modules complete in this genome
* NAD biosynthesis, aspartate => quinolinate => NAD (M00115)
